Organism: Vagococcus coleopterorum. Proteins placed by automatic annotation (unreviewed entries).

Sub-pathway: 5-amino-1-(5-phospho-D-ribosyl)imidazole-4-carboxamide from 5-amino-1-(5-phospho-D-ribosyl)imidazole-4-carboxylate
Step 2 of 2: adenylosuccinate lyase (EC 4.3.2.2). Genes: purB (G7081_07500, A0A6G8APD0)
  (2S)-2-[5-amino-1-(5-phospho-beta-D-ribosyl)imidazole-4-carboxamido]succinate = 5-amino-1-(5-phospho-beta-D-ribosyl)imidazole-4-carboxamide + fumarate [RHEA:23920]
  N(6)-(1,2-dicarboxyethyl)-AMP = fumarate + AMP [RHEA:16853]

Pathway: IMP biosynthesis via de novo pathway (purine metabolism) in Vagococcus coleopterorum.
